# Predicted complex ALS2-ALS2CL
Organism: Homo sapiens
Complex Portal accession: CPX-20708

Components:
1. ALS2CL (ALS2 C-terminal-like protein, UniProt Q60I27)
2. ALS2 (Alsin, UniProt Q96Q42)

hu.MAP: huMAP3_01438.1
Evidence: machine learning method evidence used in automatic assertion (ECO:0008004)